Organism: Homo sapiens
Category: Metabolite Pathway / Metabolic

Summary
7-methylnonadecanoylcarnitine is an acylcarnitine. The general role of acylcarnitines is to transport acyl-groups, organic acids and fatty acids, from the cytoplasm into the mitochondria so that they can be broken down to produce energy. As part of this process, 7-methylnonadecanoic acid is first transported into the cell via the long-chain fatty acid transport protein 1 (FATP1). Once inside the cell it undergoes a reaction to form an acyl-CoA derivative called 7-methylnonadecanoyl-CoA. This reaction is facilitated by the long-chain fatty-acid CoA ligase 1 protein, which adds a CoA moiety to appropriate acyl groups. Many acyl-CoA groups will then further react with other zwitterionic compounds such as carnitine (to form acylcarnitines) and amino acids (to form acyl amides). The carnitine needed to form acylcarnitines inside the cell is transported into the cell by the organic cation/carnitine transporter 2. In forming an acylcarnitine derivative, 7-methylnonadecanoyl-CoA reacts with L-carnitine to form 7-methylnonadecanoylcarnitine. This reaction is catalyzed by carnitine O-palmitoyltransferase. This enzyme resides in the mitochondrial outer membrane. While this reaction takes place, the 7-methylnonadecanoylcarnitine is moved into the mitochondrial intermembrane space. Following the reaction, the newly synthesized acylcarnitine is transported into the mitochondrial matrix by a mitochondrial carnitine/acylcarnitine carrier protein found in the mitochondrial inner membrane. Once in the matrix, 7-methylnonadecanoylcarnitine can react with the carnitine O-palmitoyltransferase 2 enzyme found in the mitochondrial inner membrane to once again form 7-methylnonadecanoyl-CoA and L-carnitine. 7-methylnonadecanoyl-CoA then enters into the mitochondrial beta-oxidation pathway to form aceytl-CoA. Acetyl-CoA can go on to enter the TCA cycle, or it can react with L-carnitine to form L-acetylcarnitine in a reaction catalyzed by Carnitine O-acetyltransferase. This reaction can occur in both directions, and L-acetylcarnitine and CoA can react to form acetyl-CoA and L-carnitine in certain circumstances. Finally, acetyl-CoA in the cytosol can be catalyzed by acetyl-CoA carboxylase 1 to form malonyl-CoA, which inhibits the action of carnitine O-palmitoyltransferase 1, thereby preventing 7-methylnonadecanoylcarnitine from forming and thereby preventing it from being transported into the mitochondria.

Proteins
Carnitine O-palmitoyltransferase 1, liver isoform (CPT1A, P50416); Long-chain fatty acid transport protein 1 (SLC27A1, Q6PCB7); Mitochondrial carnitine/acylcarnitine carrier protein (SLC25A20, O43772); Long-chain-fatty-acid--CoA ligase 1 (ACSL1, P33121); Acetyl-CoA carboxylase 1 (ACACA, Q13085); Malonyl-CoA decarboxylase, mitochondrial (MLYCD, O95822); Carnitine O-palmitoyltransferase 2, mitochondrial (CPT2, P23786); Carnitine O-acetyltransferase (CRAT, P43155); Transporter

Genes in the diagram
SLC22A5

Compounds and other labels in the diagram
Acetyl-CoA; Adenosine monophosphate; Adenosine triphosphate; Biotin; Carbon dioxide; Coenzyme A; Fatty Acids; L-Acetylcarnitine; L-Carnitine; Magnesium; Malonyl-CoA; Manganese; Pyrophosphate

Reactions among these elements
1. Malonyl-CoA => Acetyl-CoA + Carbon dioxide; catalysed by Malonyl-CoA decarboxylase, mitochondrial (MLYCD)
2. Acetyl-CoA + L-Carnitine <=> L-Acetylcarnitine + Coenzyme A; catalysed by Carnitine O-acetyltransferase (CRAT)
3. L-Acetylcarnitine + L-Carnitine => Acetyl-CoA + Coenzyme A; catalysed by Carnitine O-acetyltransferase (CRAT)
4. Acetyl-CoA => Malonyl-CoA; catalysed by Acetyl-CoA carboxylase 1 (ACACA)

References
PMID 1607358, PMID 8584017, PMID 14702039, PMID 12189492, PMID 7892212

Pathway: Acylcarnitine 7-methylnonadecanoylcarnitine (SMP0123695, PW125151)